Organism: Ostreococcus lucimarinus
Source: MapMan bin assignment (Mercator4 X4, Ensembl Plants 39)

Genes assigned to this bin (7):
OSTLU_27075, OSTLU_2927, OSTLU_37881, OSTLU_38823, OSTLU_49086, OSTLU_94272, OSTLU_94723

MapMan bin: Solute transport > carrier-mediated transport > MFS superfamily > PHT4 phosphate transporter
Identifier: 24.2.2.7
Parent bin: Solute transport > carrier-mediated transport > MFS superfamily
